Organism: Thermobaculum terrenum ATCC BAA-798. Proteins placed by automatic annotation (unreviewed entries).

Sub-pathway: L-alpha-aminoadipate from 2-oxoglutarate
Step 1 of 5: homocitrate synthase (EC 2.3.3.14). Genes: Tter_2761 (D1CIS7)
  acetyl-CoA + 2-oxoglutarate + H2O = (2R)-homocitrate + CoA + H(+) [RHEA:12929]

Sub-pathway: L-lysine from L-alpha-aminoadipate (Thermus route)
Step 2 of 5: [amino-group carrier protein]-L-2-aminoadipate 6-kinase (EC 2.7.2.17). Genes: lysZ (Tter_0320, D1CE86)
  [amino-group carrier protein]-C-terminal-N-(1,4-dicarboxybutan-1-yl)-L-glutamine + ATP = [amino-group carrier protein]-C-terminal-N-(1-carboxy-5-phosphooxy-5-oxopentan-1-yl)-L-glutamine + ADP [RHEA:41944]
Step 3 of 5: [amino-group carrier protein]-6-phospho-L-2-aminoadipate reductase (EC 1.2.1.103). Genes: lysY (Tter_0319, D1CE85)
  [amino-group carrier protein]-C-terminal-N-(1-carboxy-5-oxopentan-1-yl)-L-glutamine + phosphate + NADP(+) = [amino-group carrier protein]-C-terminal-N-(1-carboxy-5-phosphooxy-5-oxopentan-1-yl)-L-glutamine + NADPH + H(+) [RHEA:41948]
Step 4 of 5: [amino group carrier protein]-gamma-(L-lysyl)-L-glutamate aminotransferase (EC 2.6.1.118). Genes: lysJ (Tter_0321, D1CE87)
  [amino-group carrier protein]-C-terminal-gamma-(L-lysyl)-L-glutamate + 2-oxoglutarate = [amino-group carrier protein]-C-terminal-N-(1-carboxy-5-oxopentan-1-yl)-L-glutamine + L-glutamate [RHEA:41952]
Step 5 of 5: [amino group carrier protein]-lysine hydrolase (EC 3.5.1.130). Genes: lysK (Tter_0317, D1CE83)
  [amino-group carrier protein]-C-terminal-gamma-(L-lysyl)-L-glutamate + H2O = [amino-group carrier protein]-C-terminal-L-glutamate + L-lysine [RHEA:48684]

Pathway: L-lysine biosynthesis via AAA pathway (amino-acid biosynthesis) in Thermobaculum terrenum ATCC BAA-798.
